Organism: Silvibacterium dinghuense. Proteins placed by automatic annotation (unreviewed entries).

Sub-pathway: alpha-ribazole from 5,6-dimethylbenzimidazole
Step 1 of 2: nicotinate-nucleotide--dimethylbenzimidazole phosphoribosyltransferase (EC 2.4.2.21). Genes: cobT (ESZ00_07335, A0A4Q1SJ68)
  5,6-dimethylbenzimidazole + nicotinate beta-D-ribonucleotide = alpha-ribazole 5'-phosphate + nicotinate + H(+) [RHEA:11196]

Pathway: alpha-ribazole biosynthesis (nucleoside biosynthesis) in Silvibacterium dinghuense.
